Urate degradation in Aphanothece hegewaldii CCALA 016

Class: Purine metabolism. Proteins placed by automatic annotation (unreviewed entries).

Sub-pathway: (S)-allantoin from urate
Step 3 of 3: 2-oxo-4-hydroxy-4-carboxy-5-ureidoimidazoline decarboxylase (EC 4.1.1.97). Genes: uraD (C7H19_07955, A0A2T1LZS4)
  5-hydroxy-2-oxo-4-ureido-2,5-dihydro-1H-imidazole-5-carboxylate + H(+) = (S)-allantoin + CO2 [RHEA:26301]
